Type III secretion system in Candidatus Kinetoplastibacterium desouzaii TCC079E

Genome GCF_000340795.1 (Betaproteobacteria); 1 of 37 orthologous groups present.

- MltE, Lytic murein transglycosylase or regulatory protein (may contain LysM/invasin domain), includes type III secretion system proteins IagB/IpgF/YsaH (COG0741): CDSE_RS03140 (WP_015396556.1, 418 aa)
Not found in this genome: FlgN (COG3418), LcrH (COG6021), LcrQ (COG6030), SctA (COG6009), SctB (COG6010), SctD (COG6011), SctE (COG5613), SctF (COG6012), SctG (COG3126), SctI (COG6013), SctJ (COG4669), SctK (COG6014), SctL (COG1317), SctN (COG1157), SctO (COG6015), SctP (COG6016), SctQ (COG1886), SctR (COG4790), SctS (COG4794), SctT (COG4791), SctU (COG4792), SctV (COG4789), SctW (COG6017), SycN (COG6023), TyeA (COG6024), YlqH (COG2257), YopE (COG6025), YopH (COG5599), YopM (COG4886), YopP (COG6026), YopR (COG6028), YopT (COG6029), YscB (COG6020), YscE (COG6019), YscG (COG6018), YscX (COG6022)
